FMN biosynthesis in Leptospira broomii serovar Hurstbridge str. 5399

Class: Cofactor biosynthesis. Proteins placed by automatic annotation (unreviewed entries).

Sub-pathway: FMN from riboflavin (ATP route)
Step 1 of 1: riboflavin kinase (EC 2.7.1.26); FAD synthase (EC 2.7.7.2). Genes: ribF (LEP1GSC050_2692, T0GBC9)
  riboflavin + ATP = FMN + ADP + H(+) [RHEA:14357]
  FMN + ATP + H(+) = FAD + diphosphate [RHEA:17237]
